Organism: Methylovirgula ligni. Proteins placed by automatic annotation (unreviewed entries).

Sub-pathway: dimethylallyl diphosphate from (2E)-4-hydroxy-3-methylbutenyl diphosphate
Step 1 of 1: 4-hydroxy-3-methylbut-2-enyl diphosphate reductase (EC 1.17.7.4). Genes: ispH (DES32_2432, A0A3D9YUX9), ispH (DES32_1104, A0A3D9YXV1)
  dimethylallyl diphosphate + 2 oxidized [2Fe-2S]-[ferredoxin] + H2O = (2E)-4-hydroxy-3-methylbut-2-enyl diphosphate + 2 reduced [2Fe-2S]-[ferredoxin] + 2 H(+) [RHEA:24825]
  isopentenyl diphosphate + 2 oxidized [2Fe-2S]-[ferredoxin] + H2O = (2E)-4-hydroxy-3-methylbut-2-enyl diphosphate + 2 reduced [2Fe-2S]-[ferredoxin] + 2 H(+) [RHEA:24488]

Pathway: dimethylallyl diphosphate biosynthesis (isoprenoid biosynthesis) in Methylovirgula ligni.
